Organism: Kocuria rhizophila DC2201. Proteins placed by automatic annotation (unreviewed entries).

Sub-pathway: L-threonine from L-aspartate
Step 1 of 5: aspartate kinase (EC 2.7.2.4). Genes: ask (KRH_02810, B2GFE8)
  L-aspartate + ATP = 4-phospho-L-aspartate + ADP [RHEA:23776]
Step 2 of 5: aspartate-semialdehyde dehydrogenase (EC 1.2.1.11). Genes: asd (KRH_05650, B2GI57)
  L-aspartate 4-semialdehyde + phosphate + NADP(+) = 4-phospho-L-aspartate + NADPH + H(+) [RHEA:24284]
Step 3 of 5: homoserine dehydrogenase (EC 1.1.1.3). Genes: hom (KRH_09640, B2GLX0)
  L-homoserine + NAD(+) = L-aspartate 4-semialdehyde + NADH + H(+) [RHEA:15757]
  L-homoserine + NADP(+) = L-aspartate 4-semialdehyde + NADPH + H(+) [RHEA:15761]
Step 4 of 5: homoserine kinase (EC 2.7.1.39). Genes: thrB (KRH_09660, B2GLX2)
  L-homoserine + ATP = O-phospho-L-homoserine + ADP + H(+) [RHEA:13985]
Step 5 of 5: threonine synthase (EC 4.2.3.1). Genes: thrC (KRH_09650, B2GLX1)
  O-phospho-L-homoserine + H2O = L-threonine + phosphate [RHEA:10840]

Pathway: L-threonine biosynthesis (amino-acid biosynthesis) in Kocuria rhizophila DC2201.
